Organism: Pan troglodytes

Ligands in cell-cell communication lists:
1. PMCH (Pro-MCH (Fragment)): listed by ConnectomeDB2025; inferred from the human pair; PMID 11274220, 11404457, 11416225, 11478907, 11839762

Receptor: MCHR2